One subsystem of EMBL GEMs Flavobacterium subsaxonicum WB 4 1 42 DSM 21790, a genome-scale metabolic model of Flavobacterium subsaxonicum WB 4 1 42 DSM 21790: 77 reactions and 71 genes.
The model file names no subsystems; reactions are grouped by the subsystem or pathway that their identifiers have in BiGG, VMH, KEGG or MetaCyc, so a group may be only a fragment of its pathway.

- H+ + Nicotinamide adenine dinucleotide - reduced + 2-Dehydro-D-gluconate -> D-Gluconate + Nicotinamide adenine dinucleotide in the cytosol. 2-dehydro-D-gluconate reductase (NADH), encoded by WP_026992639.1.
- 5-Dehydro-D-gluconate + H+ + Nicotinamide adenine dinucleotide phosphate - reduced <-> D-Gluconate + Nicotinamide adenine dinucleotide phosphate in the cytosol. 5-dehydro-D-gluconate reductase (EC 1.1.1.69), encoded by WP_026992299.1.
- H+ + Nicotinamide adenine dinucleotide phosphate - reduced + 2-Dehydro-D-gluconate -> D-Gluconate + Nicotinamide adenine dinucleotide phosphate in the cytosol. 2-dehydro-D-gluconate reductase (NADPH) (EC 1.1.1.215), encoded by WP_026992639.1.
- H2O + 2-Hydroxyhepta-2-4-dienedioate -> 2,4-Dihydroxyhept-2-enedioate in the cytosol. 2hh24dd hydratase, encoded by WP_081663322.1.
- 2,4-Dihydroxyhept-2-enedioate -> Pyruvate + Succinic semialdehyde in the cytosol. 2,4-dihydroxyhept-2-ene-1,7-dioic acid aldolase (EC 4.1.2.52), no gene assigned.
- Methylisocitrate <-> Pyruvate + Succinate in the cytosol. Methylisocitrate lyase (EC 4.1.3.30), no gene assigned.
- D-Ribulose 5-phosphate <-> D-Arabinose 5-phosphate in the cytosol. Arabinose-5-phosphate isomerase (EC 5.3.1.13), encoded by WP_026990931.1.
- N-acetylmuramate 6-phosphate + H2O -> N-Acetyl-D-glucosamine 6-phosphate + D-Lactate in the cytosol. N-acetylmuramate 6-phosphate hydrolase (EC 4.2.1.126), encoded by WP_026992173.1.
- Methanol + Nicotinamide adenine dinucleotide <-> Formaldehyde + H+ + Nicotinamide adenine dinucleotide - reduced in the cytosol. Alcohol dehydrogenase (methanol) (EC 1.1.1.244), encoded by WP_026991479.1.
- Acetaldehyde + H2O + Nicotinamide adenine dinucleotide -> Acetate + 2 H+ + Nicotinamide adenine dinucleotide - reduced in the cytosol. Aldehyde dehydrogenase (acetaldehyde, NAD) (EC 1.2.1.5), encoded by WP_026989795.1 or WP_026991849.1 or WP_026992382.1.
- Acetaldehyde + H2O + Nicotinamide adenine dinucleotide phosphate -> Acetate + 2 H+ + Nicotinamide adenine dinucleotide phosphate - reduced in the cytosol. Aldehyde dehydrogenase (acetaldehyde, NADP) (EC 1.2.1.5), encoded by WP_026991849.1.
- H2O + Nicotinamide adenine dinucleotide phosphate + Propanal -> 2 H+ + Nicotinamide adenine dinucleotide phosphate - reduced + Propionate (n-C3:0) in the cytosol. Aldehyde dehydrogenase (propanal, NADP), encoded by WP_026991849.1.
- ATP + Coenzyme A + Propionate (n-C3:0) -> ADP + Phosphate + Propanoyl-CoA in the cytosol. Acetate-CoA ligase (ADP-forming) (EC 6.2.1.13), encoded by WP_026992095.1.
- H2O + Oxaloacetate + Propanoyl-CoA -> 2-Methylcitrate + Coenzyme A + H+ in the cytosol. 2-methylcitrate synthase (EC 2.3.3.5), no gene assigned.
- 2-Methylcitrate -> Cis-2-Methylaconitate + H2O in the cytosol. 2-methylcitrate dehydratase (EC 4.2.1.79), no gene assigned.
- Cis-2-Methylaconitate + H2O <-> Methylisocitrate in the cytosol. 2-methylisocitrate dehydratase (EC 4.2.1.99), encoded by WP_026992026.1 or WP_026993137.1.
- 2-Oxobutanoate + Coenzyme A + Ferredoxin (oxidized form 4:2) <-> CO2 + H+ + Propanoyl-CoA + Ferredoxin (reduced form 4:2) in the cytosol. Pyruvate synthase, no gene assigned.
- (S)-3-Methyl-2-oxopentanoate + Coenzyme A + Ferredoxin (oxidized form 4:2) <-> CO2 + H+ + 2-Methylbutanoyl-CoA + Ferredoxin (reduced form 4:2) in the cytosol. 3-methyl-2-oxopentanoate dehydrogenase (ferredoxin), no gene assigned.
- Phosphate + Propanoyl-CoA -> Coenzyme A + Propanoyl phosphate in the cytosol. Phosphate acetyltransferase (EC 2.3.1.8), encoded by WP_026989681.1.
- ADP + Propanoyl phosphate <-> ATP + Propionate (n-C3:0) in the cytosol. Propionate kinase (EC 2.7.2.15), encoded by WP_026989680.1.
- D-Altronate -> 2-Dehydro-3-deoxy-D-gluconate + H2O in the cytosol. Altronate hydrolase (EC 4.2.1.7), encoded by WP_026991814.1 or WP_026993223.1.
- 2-Dehydro-3-deoxy-D-gluconate + ATP -> 2-Dehydro-3-deoxy-D-gluconate 6-phosphate + ADP + H+ in the cytosol. 2-dehydro-3-deoxygluconokinase (EC 2.7.1.45), encoded by WP_026992298.1.
- D Arabinose <-> D-Ribulose in the cytosol. L-fucose isomerase (EC 5.3.1.3), encoded by WP_026991234.1.
- L-Arabinose <-> L-Ribulose in the cytosol. L-arabinose isomerase (EC 5.3.1.4), encoded by WP_026990303.1.
- ATP + L-Ribulose -> ADP + H+ + L-Ribulose 5-phosphate in the cytosol. L-ribulokinase (L-ribulose) (EC 2.7.1.16), encoded by WP_026990308.1.
- L-Ribulose 5-phosphate <-> D-Xylulose 5-phosphate in the cytosol. L-ribulose-phosphate 4-epimerase (EC 5.1.3.4), encoded by WP_026990307.1.
- H2O + 6pgg c -> D-Glucose 6-phosphate + D-Glucose in the cytosol. 6-phospho-beta-glucosidase, encoded by WP_051199912.1.
- D-Glucose 1-phosphate <-> D-Glucose 6-phosphate in the cytosol. Phosphoglucomutase (EC 5.4.2.5), encoded by WP_026991102.1 or WP_026991283.1 or WP_026992260.1 or WP_026992262.1.
- D-Glucose <-> D-Fructose in the cytosol. Xylose isomerase (EC 5.3.1.5), encoded by WP_026989996.1 or WP_026990078.1.
- ATP + D-Fructose -> ADP + D-Fructose 6-phosphate + H+ in the cytosol. Hexokinase (D-fructose:ATP) (EC 2.7.1.4), encoded by WP_026992326.1.
- D-Mannose 6-phosphate <-> D-Fructose 6-phosphate in the cytosol. Mannose-6-phosphate isomerase (EC 5.3.1.8), encoded by WP_026990894.1 or WP_026990942.1.
- H2O + Cyclic diguanosine monophosphate -> H+ + 5-Phosphoguanylyl(3->5)guanosine in the cytosol. 3,5-cyclic-nucleotide phosphodiesterase, encoded by WP_026990236.1 or WP_026991574.1 or WP_026993243.1.
- Glycerol 3-phosphate + Nicotinamide adenine dinucleotide phosphate <-> Dihydroxyacetone phosphate + H+ + Nicotinamide adenine dinucleotide phosphate - reduced in the cytosol. Glycerol-3-phosphate dehydrogenase (NADP) (EC 1.1.1.94), encoded by WP_026989833.1.
- Dihydroxyacetone phosphate + H2O -> Dihydroxyacetone + Phosphate in the cytosol. Alkaline phosphatase (EC 3.1.3.2), encoded by WP_026991664.1.
- L-Rhamnulose 1-phosphate <-> Dihydroxyacetone phosphate + L-Lactaldehyde in the cytosol. Rhamnulose-1-phosphate aldolase (EC 4.1.2.19), no gene assigned.
- D-Tagatose 1,6-biphosphate <-> Dihydroxyacetone phosphate + Glyceraldehyde 3-phosphate in the cytosol. Tagatose-bisphosphate aldolase (EC 4.1.2.40), no gene assigned.
- H2O + L-Lactaldehyde + Nicotinamide adenine dinucleotide -> 2 H+ + L-Lactate + Nicotinamide adenine dinucleotide - reduced in the cytosol. Lactaldehyde dehydrogenase (EC 1.2.1.22), encoded by WP_026991849.1.
- D-Galactarate -> 5-Dehydro-4-deoxy-D-glucarate + H2O in the cytosol. Galactarate dehydratase (EC 4.2.1.42), encoded by WP_026993223.1.
- 5-Dehydro-4-deoxy-D-glucarate -> 2-Hydroxy-3-oxopropanoate + Pyruvate in the cytosol. 5-dehydro-4-deoxyglucarate aldolase (EC 4.1.2.20), no gene assigned.
- Hydroxypyruvate <-> 2-Hydroxy-3-oxopropanoate in the cytosol. Hydroxypyruvate isomerase (EC 5.3.1.22), encoded by WP_026992323.1.
- 2-Hydroxy-3-oxopropanoate + H+ + Nicotinamide adenine dinucleotide - reduced <-> (R)-Glycerate + Nicotinamide adenine dinucleotide in the cytosol. Tartronate semialdehyde reductase (EC 1.1.1.60), encoded by WP_035738907.1.
- H2O + Melibiose -> D-Galactose + D-Glucose in the cytosol. A-galactosidase (melibiose) (EC 3.2.1.22), encoded by WP_026991169.1 or WP_026991819.1 or WP_026992378.1.
- ATP + D-Galactose <-> ADP + Alpha-D-Galactose 1-phosphate + H+ in the cytosol. Galactokinase (EC 2.7.1.6), encoded by WP_026989918.1.
- Alpha-D-Galactose 1-phosphate + UDPglucose <-> D-Glucose 1-phosphate + UDPgalactose in the cytosol. UDPglucose--hexose-1-phosphate uridylyltransferase (EC 2.7.7.12), encoded by WP_026989917.1.
- UDPglucose <-> UDPgalactose in the cytosol. UDPglucose 4-epimerase (EC 5.1.3.2), encoded by WP_026991249.1 or WP_026991637.1 or WP_035738359.1 or WP_051200009.1.
- Galactitol 1-phosphate + Nicotinamide adenine dinucleotide <-> H+ + Nicotinamide adenine dinucleotide - reduced + D-Tagatose 6-phosphate in the cytosol. Galactitol-1-phosphate dehydrogenase (EC 1.1.1.251, 1.1.1.), no gene assigned.
- ATP + D-Tagatose 6-phosphate -> ADP + H+ + D-Tagatose 1,6-biphosphate in the cytosol. Phosphofructokinase (EC 2.7.1.56), encoded by WP_026991936.1 or WP_026993105.1.
- D-Glucuronate <-> D-Fructuronate in the cytosol. Glucuronate isomerase (D-glucuronate) (EC 5.3.1.12), encoded by WP_026992537.1.
- D-Mannonate + Nicotinamide adenine dinucleotide <-> D-Fructuronate + H+ + Nicotinamide adenine dinucleotide - reduced in the cytosol. Mannonate oxidoreductase (EC 1.1.1.57), no gene assigned.
- D-Galacturonate <-> D-Tagaturonate in the cytosol. Glucuronate isomerase (D-galacturonate) (EC 5.3.1.12), encoded by WP_026992537.1.
- D-Altronate + Nicotinamide adenine dinucleotide <-> H+ + Nicotinamide adenine dinucleotide - reduced + D-Tagaturonate in the cytosol. Tagaturonate reductase (EC 1.1.1.58), encoded by WP_026991811.1.
- H+ + Hydroxypyruvate + Nicotinamide adenine dinucleotide - reduced -> (R)-Glycerate + Nicotinamide adenine dinucleotide in the cytosol. Hydroxypyruvate reductase (NADH) (EC 1.1.1.81), encoded by WP_026992513.1 or WP_026992639.1 or WP_081663337.1.
- H+ + Hydroxypyruvate + Nicotinamide adenine dinucleotide phosphate - reduced -> (R)-Glycerate + Nicotinamide adenine dinucleotide phosphate in the cytosol. Hydroxypyruvate reductase (NADPH) (EC 1.1.1.81), encoded by WP_026992639.1.
- Myo-Inositol + Nicotinamide adenine dinucleotide phosphate <-> H+ + Nicotinamide adenine dinucleotide phosphate - reduced + 2-Inosose in the cytosol. Ketoinositol reductase, encoded by WP_051200174.1.
- H2O + Lactose -> D-Galactose + D-Glucose in the cytosol. B-galactosidase (EC 3.2.1.23), encoded by WP_026990082.1 or WP_026991997.1 or WP_026992339.1 or WP_026993205.1 or WP_035738958.1 or WP_081663268.1.
- H2O + Lactose -> D-Galactose + D-Glucose in the periplasm. B-galactosidase (EC 3.2.1.23), encoded by WP_026992339.1 or WP_035739291.1.
- L-Lyxose -> L-Xylulose in the cytosol. Lyxose isomerase (EC 5.3.1.-), no gene assigned.
- ATP + L-Xylulose -> ADP + H+ + L-Xylulose 5-phosphate in the cytosol. L-xylulokinase (EC 2.7.1.53), encoded by WP_026990308.1.
- L-Xylulose 5-phosphate -> L-Ribulose 5-phosphate in the cytosol. L-xylulose 5-phosphate 3-epimerase (EC 5.1.3.22), encoded by WP_026990307.1.
- H2O + Maltoheptaose -> D-Glucose + Maltohexaose in the cytosol. Maltodextrin glucosidase (maltoheptaose) (EC 3.2.1.20), encoded by WP_026991169.1 or WP_026991819.1.
- H2O + Maltohexaose -> D-Glucose + Maltopentaose in the cytosol. Maltodextrin glucosidase (maltohexaose) (EC 3.2.1.20), encoded by WP_026991169.1 or WP_026991819.1.
- H2O + Maltopentaose -> D-Glucose + Maltotetraose in the cytosol. Maltodextrin glucosidase (maltopentaose) (EC 3.2.1.74), encoded by WP_026991169.1 or WP_026991819.1.
- H2O + Maltotetraose -> D-Glucose + Maltotriose in the cytosol. Maltodextrin glucosidase (maltotetraose), encoded by WP_026991169.1 or WP_026991819.1.
- H2O + Maltotriose -> D-Glucose + Maltose in the cytosol. Maltodextrin glucosidase (maltotriose) (EC 3.2.1.20), encoded by WP_026991169.1 or WP_026991819.1.
- Succinyl-CoA -> (S)-Methylmalonyl-CoA in the cytosol. Methylmalonyl-CoA mutase, encoded by WP_026990063.1.
- H+ + (S)-Methylmalonyl-CoA -> CO2 + Propanoyl-CoA in the cytosol. Methylmalonyl-CoA decarboxylase (EC 4.1.1.9), no gene assigned.
- (R)-Methylmalonyl-CoA <-> (S)-Methylmalonyl-CoA in the cytosol. Methylmalonyl-CoA epimerase (EC 5.1.99.1), encoded by WP_026989860.1.
- Succinyl-CoA -> (R)-Methylmalonyl-CoA in the cytosol. Methylmalonyl-CoA mutase (EC 5.4.99.2), encoded by WP_026990063.1.
- D-Mannonate -> 2-Dehydro-3-deoxy-D-gluconate + H2O in the cytosol. D-mannonate hydrolyase (EC 4.2.1.8), encoded by WP_026992536.1.
- 2-Phosphoglycolate + H2O -> Glycolate + Phosphate in the cytosol. Phosphoglycolate phosphatase (EC 3.1.3.18), encoded by WP_026991028.1 or WP_026992260.1.
- D-Mannose 1-phosphate <-> D-Mannose 6-phosphate in the cytosol. Phosphomannomutase (EC 5.4.2.8), encoded by WP_026991441.1 or WP_026993071.1.
- L-Rhamnose <-> L-Rhamnulose in the cytosol. L-rhamnose isomerase (EC 5.3.1.14), encoded by WP_026991624.1.
- ATP + L-Rhamnulose -> ADP + H+ + L-Rhamnulose 1-phosphate in the cytosol. Rhamnulokinase (EC 2.7.1.5), encoded by WP_051200146.1.
- H2O + Sucrose -> D-Fructose + D-Glucose in the cytosol. Sucrose hydrolyzing enzyme (EC 3.2.1.48), no gene assigned.
- H2O + Trehalose -> 2 D-Glucose in the cytosol. Alpha,alpha-trehalase (EC 3.2.1.28), encoded by WP_081663228.1.
- D-Xylose <-> D-Xylulose in the cytosol. Xylose isomerase (EC 5.3.1.5), encoded by WP_026989996.1 or WP_026990078.1.
- ATP + D-Xylulose -> ADP + H+ + D-Xylulose 5-phosphate in the cytosol. Xylulokinase (EC 2.7.1.17), encoded by WP_026990077.1 or WP_026990308.1.

Genes: WP_026992639.1, WP_081663322.1, WP_026992299.1, WP_026990931.1, WP_026992095.1, WP_026992173.1, WP_026991479.1, WP_026989795.1, WP_026991849.1, WP_026992382.1, WP_026991664.1, WP_026991814.1, WP_026993223.1, WP_026991234.1, WP_026990303.1, WP_051199912.1, WP_026990236.1, WP_026991574.1, WP_026993243.1, WP_026992298.1, WP_026989833.1, WP_026989918.1, WP_026991169.1, WP_026991819.1, WP_026992378.1, WP_026992537.1, WP_026992326.1, WP_026992323.1, WP_026992513.1, WP_081663337.1, WP_051200174.1, WP_026990082.1, WP_026991997.1, WP_026992339.1, WP_026993205.1, WP_035738958.1, WP_081663268.1, WP_035739291.1, WP_026990894.1, WP_026990942.1, WP_026992026.1, WP_026993137.1, WP_026989860.1, WP_026990063.1, WP_026992536.1, WP_026991936.1, WP_026993105.1, WP_026991028.1, WP_026992260.1, WP_026991102.1, WP_026991283.1, WP_026992262.1, WP_026991441.1, WP_026993071.1, WP_026989680.1, WP_026989681.1, WP_026990308.1, WP_026990307.1, WP_026991624.1, WP_051200146.1, WP_026991811.1, WP_081663228.1, WP_035738907.1, WP_026991249.1, WP_026991637.1, WP_035738359.1, WP_051200009.1, WP_026989917.1, WP_026989996.1, WP_026990078.1, WP_026990077.1

Subsystem: Alternate Carbon Metabolism